Pathway: Flagellar assembly - Arcobacter defluvii
KEGG pathway adz02040
Organism: Arcobacter defluvii (Prokaryotes > Bacteria > Campylobacterota > Arcobacter)
Genes are placed on KEGG's reference pathway by orthology. The organism may not use every step.
Class: Cellular Processes > Cell motility

Genes:
- fliE (ADFLV_2488): flagellar proximal rod protein FliE [K02408]
- fliF (ADFLV_2507): flagellar inner membrane MS-ring protein FliF [K02409]
- fliG (ADFLV_2506): flagellar motor switch C-ring protein FliG [K02410]
- fliH (ADFLV_2505): flagellar export apparatus, cytoplasmic ATPase complex, FliH component [K02411]
- fliI (ADFLV_2482): flagellar export apparatus, cytoplasmic ATPase complex, FliI component [K02412; EC 7.4.2.8]
- fliL (ADFLV_0356): flagellar motor-associated protein FliL [K02415]
- fliM (ADFLV_0350): flagellar motor switch C-ring protein FliM [K02416]
- fliY (ADFLV_2497): flagellar motor switch C-ring protein FliY [K02417]
- fliN (ADFLV_2504): flagellar motor switch C-ring protein FliN [K02417]
- fliP (ADFLV_1209): flagellar export apparatus, transmembrane gate complex, FliP component [K02419]
- fliQ (ADFLV_0353): flagellar export apparatus, transmembrane gate complex, FliQ component [K02420]
- fliR (ADFLV_2485): flagellar export apparatus, transmembrane gate complex, FliR component [K02421]
- flhA (ADFLV_2480): flagellar export apparatus, transmembrane gate complex, FlhA component [K02400]
- flhB (ADFLV_2484): flagellar export apparatus, transmembrane gate complex, FlhB component [K02401]
- flgB (ADFLV_2508): flagellar proximal rod protein FlgB [K02387]
- flgC (ADFLV_2487): flagellar proximal rod protein FlgC [K02388]
- flgD (ADFLV_2503): flagellar hook assembly protein [K02389]
- flgE2 (ADFLV_2501): flagellar hook protein, epsilonproteobacterial variant [K02390]
- flgE (ADFLV_2502): flagellar hook protein [K02390]
- flgG (ADFLV_2509): flagellar distal rod protein FlgG [K02391]
- flgF (ADFLV_2512): flagellar distal rod protein FlgF [K02392]
- flgH (ADFLV_0358): flagellar outer membrane L-ring protein FlgH [K02393]
- flgI (ADFLV_0351): flagellar peptidoglycan-localized P-ring protein FlgI [K02394]
- ADFLV_2494: putative flagellar rod assembly protein FlgJ [K02395]
- flgK (ADFLV_0359): proximal flagellar hook-filament junction protein [K02396]
- flgL (ADFLV_2481): distal flagellar hook-filament junction protein [K02397]
- ADFLV_1790: putative flagellar protein [K02406]
- fla (ADFLV_2814): flagellin [K02406]
- fliD (ADFLV_0360): flagellar filament cap protein [K02407]
- fliS (ADFLV_0361): flagellar chaperone FliS [K02422]
- motA (ADFLV_1351): flagellar motor stator protein [K02556]
- motAII (ADFLV_2496): flagellar motor stator protein [K02556]
- ADFLV_0440: OmpA domain-containing protein [K02557]
- motB (ADFLV_1352): flagellar motor stator protein [K02557]
- ADFLV_2495: flagellar motor stator protein [K02557]
- rpoD (ADFLV_1872): RNA polymerase sigma70 factor [K03086]
- rpoN (ADFLV_0050): RNA polymerase sigma54 factor [K03092]
